Organism: Calamus simplicifolius
Source: MapMan bin assignment (PLAZA 5.0)

Genes assigned to this bin (18):
CALSI_Maker00029023, CALSI_Maker00027549, CALSI_Maker00020377, CALSI_Maker00002803, CALSI_Maker00039547, CALSI_Maker00012633, CALSI_Maker00023799, CALSI_Maker00023406, CALSI_Maker00043486, CALSI_Maker00050464, CALSI_Maker00040303, CALSI_Maker00043756, CALSI_Maker00019863, CALSI_Maker00023230, CALSI_Maker00011025, CALSI_Maker00051180, CALSI_Maker00011883, CALSI_Maker00049217

MapMan bin: Solute transport > carrier-mediated transport > DMT superfamily > solute transporter (NIPA)
Identifier: 24.2.1.4
Parent bin: Solute transport > carrier-mediated transport > DMT superfamily
